Tricarboxylic acid cycle in Blyttiomyces helicus

Class: Carbohydrate metabolism. Proteins placed by automatic annotation (unreviewed entries).

Sub-pathway: succinate from succinyl-CoA (ligase route)
Step 1 of 1: succinate--CoA ligase (ADP-forming) (EC 6.2.1.5). Genes: BDK51DRAFT_38407 (A0A4P9W6U5)
  succinate + ATP + CoA = succinyl-CoA + ADP + phosphate [RHEA:17661]

Sub-pathway: fumarate from succinate (eukaryal route)
Step 1 of 1: succinate dehydrogenase (EC 1.3.5.1). Genes: BDK51DRAFT_35704 (A0A4P9WCH8), BDK51DRAFT_32285 (A0A4P9WE09)
  a quinone + succinate = fumarate + a quinol [RHEA:40523]
